Nicotinate and nicotinamide metabolism - Oenococcus sp. UCMA 16435
KEGG pathway oen00760
Organism: Oenococcus sp. UCMA 16435 (Prokaryotes > Bacteria > Bacilli > Oenococcus)
Derived from the reference map by orthology, which does not show that the pathway is active here.
Class: Metabolism > Metabolism of cofactors and vitamins

Reactions
* Nicotinate D-ribonucleotide <=> Deamino-NAD+. ATP + Nicotinate D-ribonucleotide <=> Diphosphate + Deamino-NAD+ (R03005, EC 2.7.7.1, 2.7.7.18). Catalysed by nicotinate-nucleotide adenylyltransferase: nadD (DSM07_01445); HTH-type transcriptional regulator, transcriptional repressor of NAD biosynthesis genes: DSM07_01505.
* Deamino-NAD+ => NAD+. ATP + Deamino-NAD+ + Ammonia <=> AMP + Diphosphate + NAD+ (R00189, EC 6.3.1.5). Catalysed by NAD+ synthase: nadE (DSM07_05525).
* Succinate semialdehyde => Succinate. Succinate semialdehyde + NAD+ + H2O <=> Succinate + NADH + H+ (R00713, EC 1.2.1.16). Catalysed by succinate-semialdehyde dehydrogenase / glutarate-semialdehyde dehydrogenase: DSM07_09365.
* Succinate semialdehyde => Succinate. Succinate semialdehyde + NADP+ + H2O <=> Succinate + NADPH + H+ (R00714, EC 1.2.1.16, 1.2.1.79). Catalysed by succinate-semialdehyde dehydrogenase / glutarate-semialdehyde dehydrogenase: DSM07_09365.
* Nicotinate D-ribonucleotide <=> Nicotinate. Nicotinate D-ribonucleotide + Diphosphate + ADP + Orthophosphate <=> Nicotinate + 5-Phospho-alpha-D-ribose 1-diphosphate + ATP + H2O + H+ (R01724, EC 6.3.4.21). Catalysed by nicotinate phosphoribosyltransferase: DSM07_01535.
* Nicotinate D-ribonucleotide => Nicotinate D-ribonucleoside. Nicotinate D-ribonucleotide + H2O <=> Nicotinate D-ribonucleoside + Orthophosphate (R03346, EC 3.1.3.5). Catalysed by 5'-nucleotidase: DSM07_01230.
* Nicotinamide D-ribonucleotide <=> NAD+. ATP + Nicotinamide D-ribonucleotide <=> Diphosphate + NAD+ (R00137, EC 2.7.7.1, 2.7.7.18). Catalysed by nicotinate-nucleotide adenylyltransferase: nadD; HTH-type transcriptional regulator, transcriptional repressor of NAD biosynthesis genes: DSM07_01505.
* NAD+ => NADP+. ATP + NAD+ <=> ADP + NADP+ (R00104, EC 2.7.1.23). Catalysed by NAD+ kinase: DSM07_10010.
* NAD+ => Nicotinamide. NAD+ + Histone N6-acetyl-L-lysine + H2O <=> Nicotinamide + Histone-L-lysine + O-Acetyl-ADP-ribose + H+ (R10633, EC 2.3.1.286). Catalysed by NAD-dependent protein deacetylase/lipoamidase: DSM07_05050.
* NAD+ => Nicotinamide. NAD+ + Protein N6-acetyl-L-lysine + H2O <=> Nicotinamide + Protein lysine + O-Acetyl-ADP-ribose + H+ (R10634, EC 2.3.1.286). Catalysed by NAD-dependent protein deacetylase/lipoamidase: DSM07_05050.
* NAD+ <=> NADP+. NADPH + NAD+ + H+ <=> NADP+ + NADH + H+ (R13176, EC 7.1.1.1). Catalysed by proton-translocating NAD(P)+ transhydrogenase subunit alpha: DSM07_07210, DSM07_07215; proton-translocating NAD(P)+ transhydrogenase subunit beta: DSM07_07220.
* Nicotinamide D-ribonucleotide <=> Nicotinamide. Nicotinamide D-ribonucleotide + Diphosphate <=> Nicotinamide + 5-Phospho-alpha-D-ribose 1-diphosphate (R01271, EC 2.4.2.12). Catalysed by nicotinamide phosphoribosyltransferase: DSM07_06400.
* Nicotinamide D-ribonucleotide => Nicotinamide-beta-riboside. Nicotinamide D-ribonucleotide + H2O <=> Nicotinamide-beta-riboside + Orthophosphate (R02323, EC 3.1.3.5). Catalysed by 5'-nucleotidase: DSM07_01230.
* Nicotinamide-beta-riboside => Nicotinamide D-ribonucleotide. ATP + Nicotinamide-beta-riboside <=> ADP + Nicotinamide D-ribonucleotide (R02324, EC 2.7.1.22). Catalysed by HTH-type transcriptional regulator, transcriptional repressor of NAD biosynthesis genes: DSM07_01505.
